Pathway: Valine, leucine and isoleucine degradation - Microbacterium binotii
KEGG pathway mbin00280
Organism: Microbacterium binotii (Prokaryotes > Bacteria > Actinomycetota > Microbacterium)
Genes are placed on KEGG's reference pathway by orthology. The organism may not use every step.
Only part of this genome's gene assignments is listed here.
Class: Metabolism > Amino acid metabolism

## Leucine degradation, leucine => acetoacetate + acetyl-CoA (module M00036, partly present)
Step 1: L-Leucine <=> 4-Methyl-2-oxopentanoate. L-Leucine + 2-Oxoglutarate <=> 4-Methyl-2-oxopentanoate + L-Glutamate (R01090, EC 2.6.1.42). Catalysed by branched-chain amino acid aminotransferase: LXM64_07215.
Step 2: 4-Methyl-2-oxopentanoate + Enzyme N6-(lipoyl)lysine => [Dihydrolipoyllysine-residue (2-methylpropanoyl)transferase] S-(3-methylbutanoyl)dihydrolipoyllysine. 4-Methyl-2-oxopentanoate + Thiamin diphosphate <=> 3-Methyl-1-hydroxybutyl-ThPP + CO2 (R07601, EC 1.2.4.4). Catalysed by 2-oxoisovalerate dehydrogenase E1 component subunit alpha: LXM64_15655; 2-oxoisovalerate dehydrogenase E1 component subunit beta: LXM64_15650. Then: 3-Methyl-1-hydroxybutyl-ThPP + Enzyme N6-(lipoyl)lysine <=> [Dihydrolipoyllysine-residue (2-methylpropanoyl)transferase] S-(3-methylbutanoyl)dihydrolipoyllysine + Thiamin diphosphate (R07602, EC 1.2.4.4). Catalysed by 2-oxoisovalerate dehydrogenase E1 component subunit alpha: LXM64_15655; 2-oxoisovalerate dehydrogenase E1 component subunit beta: LXM64_15650.
Step 3: [Dihydrolipoyllysine-residue (2-methylpropanoyl)transferase] S-(3-methylbutanoyl)dihydrolipoyllysine => 3-Methylbutanoyl-CoA + Enzyme N6-(dihydrolipoyl)lysine. 3-Methylbutanoyl-CoA + Enzyme N6-(dihydrolipoyl)lysine <=> CoA + [Dihydrolipoyllysine-residue (2-methylpropanoyl)transferase] S-(3-methylbutanoyl)dihydrolipoyllysine (R04097, EC 2.3.1.168). Catalysed by 2-oxoisovalerate dehydrogenase E2 component (dihydrolipoyl transacylase): LXM64_15645.
Step 4: Enzyme N6-(dihydrolipoyl)lysine => Enzyme N6-(lipoyl)lysine. Enzyme N6-(dihydrolipoyl)lysine + NAD+ <=> Enzyme N6-(lipoyl)lysine + NADH + H+ (R07618, EC 1.8.1.4). Catalysed by dihydrolipoyl dehydrogenase: lpdA (LXM64_09095), lpdA (LXM64_10140).
Step 5: From the product of step 3: 3-Methylbutanoyl-CoA => 3-Methylcrotonyl-CoA. 3-Methylbutanoyl-CoA + FAD <=> 3-Methylcrotonyl-CoA + FADH2 (R04095, EC 1.3.8.7). Catalysed by acyl-CoA dehydrogenase: LXM64_01160.
Step 6: 3-Methylcrotonyl-CoA => 3-Methylglutaconyl-CoA. Reaction R04138.
Step 7: 3-Methylglutaconyl-CoA <=> (S)-3-Hydroxy-3-methylglutaryl-CoA. Reaction R02085.
Step 8: (S)-3-Hydroxy-3-methylglutaryl-CoA => Acetoacetate. Reaction R01360.

## Further reactions
Propanoyl-CoA => (S)-Methylmalonyl-CoA. ATP + Propanoyl-CoA + HCO3- <=> ADP + Orthophosphate + (S)-Methylmalonyl-CoA (R01859, EC 6.4.1.3). Catalysed by acetyl-CoA/propionyl-CoA/long-chain acyl-CoA carboxylase, biotin carboxylase, biotin carboxyl carrier protein: LXM64_12170; propionyl-CoA/long-chain acyl-CoA carboxylase carboxyl transferase subunit: LXM64_12135.
3-Methyl-2-oxobutanoic acid + Thiamin diphosphate => 2-Methyl-1-hydroxypropyl-ThPP. 3-Methyl-2-oxobutanoic acid + Thiamin diphosphate <=> 2-Methyl-1-hydroxypropyl-ThPP + CO2 (R07599, EC 1.2.4.4). Catalysed by 2-oxoisovalerate dehydrogenase E1 component subunit alpha: LXM64_15655; 2-oxoisovalerate dehydrogenase E1 component subunit beta: LXM64_15650.
2-Methyl-1-hydroxypropyl-ThPP + Enzyme N6-(lipoyl)lysine <=> [Dihydrolipoyllysine-residue (2-methylpropanoyl)transferase] S-(2-methylpropanoyl)dihydrolipoyllysine + Thiamin diphosphate (R07600, EC 1.2.4.4). Catalysed by 2-oxoisovalerate dehydrogenase E1 component subunit alpha: LXM64_15655; 2-oxoisovalerate dehydrogenase E1 component subunit beta: LXM64_15650.
(S)-3-Methyl-2-oxopentanoic acid + Thiamin diphosphate => 2-Methyl-1-hydroxybutyl-ThPP. (S)-3-Methyl-2-oxopentanoic acid + Thiamin diphosphate <=> 2-Methyl-1-hydroxybutyl-ThPP + CO2 (R07603, EC 1.2.4.4). Catalysed by 2-oxoisovalerate dehydrogenase E1 component subunit alpha: LXM64_15655; 2-oxoisovalerate dehydrogenase E1 component subunit beta: LXM64_15650.
Enzyme N6-(lipoyl)lysine + 2-Methyl-1-hydroxybutyl-ThPP => [Dihydrolipoyllysine-residue (2-methylpropanoyl)transferase] S-(2-methylbutanoyl)dihydrolipoyllysine + Thiamin diphosphate. 2-Methyl-1-hydroxybutyl-ThPP + Enzyme N6-(lipoyl)lysine <=> [Dihydrolipoyllysine-residue (2-methylpropanoyl)transferase] S-(2-methylbutanoyl)dihydrolipoyllysine + Thiamin diphosphate (R07604, EC 1.2.4.4). Catalysed by 2-oxoisovalerate dehydrogenase E1 component subunit alpha: LXM64_15655; 2-oxoisovalerate dehydrogenase E1 component subunit beta: LXM64_15650.
[Dihydrolipoyllysine-residue (2-methylpropanoyl)transferase] S-(2-methylbutanoyl)dihydrolipoyllysine => (S)-2-Methylbutanoyl-CoA + Enzyme N6-(dihydrolipoyl)lysine. (S)-2-Methylbutanoyl-CoA + Enzyme N6-(dihydrolipoyl)lysine <=> CoA + [Dihydrolipoyllysine-residue (2-methylpropanoyl)transferase] S-(2-methylbutanoyl)dihydrolipoyllysine (R03174, EC 2.3.1.168). Catalysed by 2-oxoisovalerate dehydrogenase E2 component (dihydrolipoyl transacylase): LXM64_15645.
(S)-2-Methylbutanoyl-CoA => 2-Methylbut-2-enoyl-CoA. (S)-2-Methylbutanoyl-CoA + Acceptor <=> 2-Methylbut-2-enoyl-CoA + Reduced acceptor (R03172, EC 1.3.8.7). Catalysed by acyl-CoA dehydrogenase: LXM64_01160.
2-Methylbut-2-enoyl-CoA => (2S,3S)-3-Hydroxy-2-methylbutanoyl-CoA. (2S,3S)-3-Hydroxy-2-methylbutanoyl-CoA <=> 2-Methylbut-2-enoyl-CoA + H2O (R04204, EC 4.2.1.17). Catalysed by enoyl-CoA hydratase: LXM64_14165.
2-Methylacetoacetyl-CoA => Propanoyl-CoA + Acetyl-CoA. Propanoyl-CoA + Acetyl-CoA <=> CoA + 2-Methylacetoacetyl-CoA (R00927, EC 2.3.1.16). Catalysed by acetyl-CoA acyltransferase: LXM64_08985, LXM64_14170.
Acetyl-CoA <=> Acetoacetyl-CoA. 2 Acetyl-CoA <=> CoA + Acetoacetyl-CoA (R00238, EC 2.3.1.16, 2.3.1.9). Catalysed by acetyl-CoA C-acetyltransferase: LXM64_07140, LXM64_10730; acetyl-CoA acyltransferase: LXM64_08985, LXM64_14170.
Acetyl-CoA + Acetoacetyl-CoA => (S)-3-Hydroxy-3-methylglutaryl-CoA. (S)-3-Hydroxy-3-methylglutaryl-CoA + CoA <=> Acetyl-CoA + H2O + Acetoacetyl-CoA (R01978, EC 2.3.3.10). Catalysed by hydroxymethylglutaryl-CoA synthase: LXM64_08655.
[Dihydrolipoyllysine-residue (2-methylpropanoyl)transferase] S-(2-methylpropanoyl)dihydrolipoyllysine => 2-Methylpropanoyl-CoA + Enzyme N6-(dihydrolipoyl)lysine. 2-Methylpropanoyl-CoA + Enzyme N6-(dihydrolipoyl)lysine <=> CoA + [Dihydrolipoyllysine-residue (2-methylpropanoyl)transferase] S-(2-methylpropanoyl)dihydrolipoyllysine (R02662, EC 2.3.1.168). Catalysed by 2-oxoisovalerate dehydrogenase E2 component (dihydrolipoyl transacylase): LXM64_15645.
2-Methylpropanoyl-CoA => 2-Methylprop-2-enoyl-CoA. 2-Methylpropanoyl-CoA + Acceptor <=> 2-Methylprop-2-enoyl-CoA + Reduced acceptor (R02661, EC 1.3.8.7). Catalysed by acyl-CoA dehydrogenase: LXM64_01160.
2-Methylprop-2-enoyl-CoA => (S)-3-Hydroxyisobutyryl-CoA. 2-Methylprop-2-enoyl-CoA + H2O <=> (S)-3-Hydroxyisobutyryl-CoA (R04224, EC 4.2.1.17). Catalysed by enoyl-CoA hydratase: LXM64_14165.
3-Methylcrotonyl-CoA <=> 3-Hydroxyisovaleryl-CoA. 3-Hydroxyisovaleryl-CoA <=> 3-Methylcrotonyl-CoA + H2O (R04137, EC 4.2.1.17). Catalysed by enoyl-CoA hydratase: LXM64_14165.
Acetoacetate <=> Acetoacetyl-CoA. Succinyl-CoA + Acetoacetate <=> Succinate + Acetoacetyl-CoA (R00410, EC 2.8.3.5). Catalysed by 3-oxoacid CoA-transferase subunit A: LXM64_01910; 3-oxoacid CoA-transferase subunit B: LXM64_01915.
L-Valine <=> 3-Methyl-2-oxobutanoic acid. L-Valine + 2-Oxoglutarate <=> 3-Methyl-2-oxobutanoic acid + L-Glutamate (R01214, EC 2.6.1.42). Catalysed by branched-chain amino acid aminotransferase: LXM64_07215.
2-Methyl-3-oxopropanoate => Propanoyl-CoA. 2-Methyl-3-oxopropanoate + CoA + NAD+ <=> Propanoyl-CoA + CO2 + NADH + H+ (R00922, EC 1.2.1.27). Catalysed by malonate-semialdehyde dehydrogenase (acetylating) / methylmalonate-semialdehyde dehydrogenase: LXM64_02345.
L-Isoleucine <=> (S)-3-Methyl-2-oxopentanoic acid. L-Isoleucine + 2-Oxoglutarate <=> (S)-3-Methyl-2-oxopentanoic acid + L-Glutamate (R02199, EC 2.6.1.42). Catalysed by branched-chain amino acid aminotransferase: LXM64_07215.
L-3-Aminoisobutanoate <=> (S)-Methylmalonate semialdehyde. L-3-Aminoisobutanoate + 2-Oxoglutarate <=> (S)-Methylmalonate semialdehyde + L-Glutamate (R04188, EC 2.6.1.22). Catalysed by 4-aminobutyrate aminotransferase / (S)-3-amino-2-methylpropionate transaminase / 5-aminovalerate transaminase: gabT (LXM64_03955).
